Fatty acid beta-oxidation in Chitinasiproducens palmae

Class: Lipid metabolism. Proteins placed by automatic annotation (unreviewed entries).

Member: 3-hydroxyacyl-CoA dehydrogenase (EC 1.1.1.35). Genes: SAMN05216551_104209 (A0A1H2PPD1)
  a (3S)-3-hydroxyacyl-CoA + NAD(+) = a 3-oxoacyl-CoA + NADH + H(+) [RHEA:22432]
